Type II secretion/Type IV pili in Aureispira CCB-E

Genome GCF_031326345.1 (Bacteroidota); 6 of 27 orthologous groups present.

- GspD, Type II/type III secretion systems/type IV pilus secretin GspD/PulD/PilQ/YscC/InvG/EscC/HrcC,GspD/ SctC family (COG1450): QP953_RS17395 (WP_309552084.1, 668 aa)
- GspE, Type II secretion system/type IV pilus assembly ATPase GspE/PulE/PilB (COG2804): QP953_RS17410 (WP_309552087.1, 472 aa)
- GspF, Type II secretion system/type IV pilus membrane platform protein GspF/PulF/PilC (COG1459): QP953_RS17370 (WP_309552079.1, 380 aa)
- PulJ, Type II secretion system protein PulJ/XcpW (COG4795): QP953_RS17375 (WP_309552080.1, 161 aa)
- PilF, Type IV pilus assembly pilotin PilF, contains TPR repeats (COG3063): QP953_RS10850 (WP_309555007.1, 417 aa), QP953_RS11405 (WP_309555092.1, 819 aa), QP953_RS20915 (WP_052599824.1, 948 aa), QP953_RS22300 (WP_309553001.1, 931 aa), QP953_RS22745 (WP_309553055.1, 585 aa), QP953_RS25170 (WP_052597705.1, 1028 aa), QP953_RS26025 (WP_309553384.1, 1050 aa)
- PilJ, PilJ domain of type IV pilus chemoreceptor PilJ (COG6004): QP953_RS11105 (WP_309555053.1, 747 aa), QP953_RS18430 (WP_052599490.1, 542 aa), QP953_RS26340 (WP_081909544.1, 532 aa), QP953_RS26345 (WP_309553413.1, 538 aa)
Not found in this genome: EpsS (COG6003), FimT (COG4970), GspC (COG3031), GspL (COG4972), GspM (COG3166), GspN (COG6001), GspO (COG1989), GspO (COG2165), GspS (COG6002), ComE (COG4796), PilO (COG3167), FimV (COG3170), PilA (COG4969), PilE (COG4968), PilT (COG2805), PilV (COG4967), PilW (COG4966), PilX (COG4726), PilY1 (COG3419), PilX2 (COG6006), PilY2 (COG6005)
